# beta-Lactam resistance - Dorea formicigenerans
KEGG pathway dfm01501
Organism: Dorea formicigenerans (Prokaryotes > Bacteria > Clostridia > Dorea)
Projected from a reference pathway through KEGG orthologs, so not all of it need apply to this organism.
Class: Human Diseases > Drug resistance: antimicrobial

[Interactions and regulation (reference wiring, genes placed by orthology)]
  beta-Lactam antibiotics indirectly activates NQ560_00080 [oppB] group (NQ560_00080 [oppB], NQ560_00085 [oppC], NQ560_00090 [oppD], NQ560_00095 [oppF]).
  beta-Lactam antibiotics activates NQ560_05560 [blaR1].
  NQ560_05560 [blaR1] inhibits NQ560_05565 [blaI].

[Genes]
  NQ560_00080: ABC transporter permease [K15581]
  NQ560_00085: ABC transporter permease [K15582]
  NQ560_00090: ABC transporter ATP-binding protein [K15583]
  NQ560_00095: ATP-binding cassette domain-containing protein [K10823]
  NQ560_05560: BlaR1 family beta-lactam sensor/signal transducer [K02172]
  NQ560_05565: BlaI/MecI/CopY family transcriptional regulator [K02171]
